Pyrimidine biosynthesis in Aquibium microcysteis NIBR3

Genome GCF_014495845.1 (Alphaproteobacteria); 9 of 10 orthologous groups present.

- PyrB, Asparta (COG0540; Hte carbamoyltransferase, catalytic subunit): IAI54_RS05705 (WP_187971432.1, 320 aa)
- AllB, Dihydroorotase (COG0044; EC 3.5.2.3): IAI54_RS05710 (WP_187971433.1, 434 aa), IAI54_RS09700 (WP_187972147.1, 483 aa), IAI54_RS28225 (WP_187970336.1, 443 aa)
- PyrD, Dihydroorotate dehydrogenase (COG0167; EC 1.3.5.2): IAI54_RS09735 (WP_187972152.1, 437 aa), IAI54_RS11400 (WP_235679333.1, 360 aa)
- PyrE, Orotate phosphoribosyltransferase (COG0461; EC 2.4.2.10): IAI54_RS28070 (WP_187973386.1, 192 aa)
- PyrF, Orotidine-5'-phosphate decarboxylase (COG0284; EC 4.1.1.23): IAI54_RS22855 (WP_187969367.1, 234 aa)
- Adk, Adenylate kinase (COG0563; EC 2.7.4.3): IAI54_RS08995 (WP_187972022.1, 198 aa)
- PyrH, Uridylate kinase (COG0528; EC 2.7.4.22): IAI54_RS07595 (WP_187971769.1, 240 aa)
- Ndk, Nucleoside diphosphate kinase (COG0105; EC 2.7.4.6): IAI54_RS28530 (WP_187970385.1, 140 aa)
- PyrG, CTP synthase (UTP-ammonia lyase) (COG0504; EC 6.3.4.2): IAI54_RS07460 (WP_187971742.1, 542 aa)
Not found in this genome: PyrC (COG0418)
